EMBL GEMs Streptomyces catenulae NRRL B 2342: Glyoxylate Metabolism
Organism: Streptomyces catenulae NRRL B 2342
3 reactions and 2 genes.
The model file names no subsystems; reactions are grouped by the subsystem or pathway that their identifiers have in BiGG, VMH, KEGG or MetaCyc, so a group may be only a fragment of its pathway.

reaction | equation | compartment | EC | gene rule | PMID
GLXCL: Glyoxalate carboligase | 2 Glyoxylate + H+ -> 2-Hydroxy-3-oxopropanoate + CO2 | cytosol | 4.1.1.47 | WP_078653858.1 | -
GLYCK: Glycerate kinase | ATP + (R)-Glycerate -> 3-Phospho-D-glycerate + ADP + H+ | cytosol | 2.7.1.31 | WP_037677371.1 | -
OXACOAL | ATP + CoA + Oxalate -> AMP + Oxalyl-CoA + Diphosphate | cytosol | 6.2.1.8 | - | -